Aromatic Compound degradation in Legionella brunensis ATCC 43878
Subsystem of EMBL GEMs Legionella brunensis ATCC 43878, a genome-scale metabolic model of Legionella brunensis ATCC 43878. It holds 6 reactions and 2 genes.
The model file names no subsystems; reactions are grouped by the subsystem or pathway that their identifiers have in BiGG, VMH, KEGG or MetaCyc, so a group may be only a fragment of its pathway.

- CoA + 4 H+ + O-Succinylbenzoyl-CoA <-> Succinyl-CoA + Benzoyl-CoA in the cytosol. Benzoylsuccinyl-CoA thiolase, no gene assigned.
- 4 H+ + Succinyl-CoA + Benzoate <-> Succinate + Benzoyl-CoA in the cytosol. Succinyl:benzoate CoA transferase, encoded by WP_058440857.1.
- 4-Hydroxybenzoate + Succinyl-CoA <-> Succinate + 4 hydroxybenoyl CoA in the cytosol. Succinyl:4-hydroxybenzoate CoA transferase, encoded by WP_058440857.1.
- H2O + NAD+ + Benzaldehyde -> 2 H+ + NADH + Benzoate in the cytosol. Benzaldehyde dehydrogenase (EC 1.2.1.29), encoded by WP_058442089.1.
- H2O + NAD+ + 4-Hydroxybenzaldehyde -> 4-Hydroxybenzoate + 2 H+ + NADH in the cytosol. VNDH 2 (EC 1.2.1.64), encoded by WP_058442089.1.
- 4-Hydroxybenzoate + ATP + CoA -> AMP + Diphosphate + 4 hydroxybenoyl CoA in the cytosol. 4-hydroxybenzoate--coenzyme A ligase (EC 6.2.1.27), no gene assigned.